A KEGG organism pathway
Organism: Clostridium scatologenes (Prokaryotes > Bacteria > Clostridia > Clostridium)
Genes are placed on KEGG's reference pathway by orthology. The organism may not use every step.

## Reaction sequence 1
1) L-Serine => O-Acetyl-L-serine. L-Serine + Acetyl-CoA <=> O-Acetyl-L-serine + CoA (R00586, EC 2.3.1.30). Catalysed by serine O-acetyltransferase: CSCA_3857.
2) O-Acetyl-L-serine + Hydrogen sulfide => L-Cysteine. O-Acetyl-L-serine + Hydrogen sulfide <=> L-Cysteine + Acetate (R00897, EC 2.5.1.47). Catalysed by cysteine synthase: CSCA_0261, CSCA_3858.

## Further reactions
Sulfite <=> Hydrogen sulfide. Hydrogen sulfide + 3 NADP+ + 3 H2O <=> Sulfite + 3 NADPH + 3 H+ (R00858, EC 1.8.1.2). Catalysed by anaerobic sulfite reductase subunit C: CSCA_2745; anaerobic sulfite reductase subunit A: CSCA_2747; anaerobic sulfite reductase subunit B: CSCA_2746.
3'-Phosphoadenylyl sulfate => Adenylyl sulfate. 3'-Phosphoadenylyl sulfate + H2O <=> Adenylyl sulfate + Orthophosphate (R00508, EC 3.1.3.7). Catalysed by bifunctional oligoribonuclease and PAP phosphatase NrnA: CSCA_2777.
Sulfite <=> Hydrogen sulfide. Sulfite + 3 NADH + 3 H+ <=> Hydrogen sulfide + 3 NAD+ + 3 H2O (R10146). Catalysed by anaerobic sulfite reductase subunit C: CSCA_2745; anaerobic sulfite reductase subunit A: CSCA_2747; anaerobic sulfite reductase subunit B: CSCA_2746.
O-Succinyl-L-homoserine + Hydrogen sulfide => Succinate + L-Homocysteine. O-Succinyl-L-homoserine + Hydrogen sulfide <=> L-Homocysteine + Succinate (R01288, EC 2.5.1.48). Catalysed by cystathionine gamma-synthase: CSCA_4374.
Thiosulfate => Sulfite. Thiosulfate + Cyanide ion <=> Sulfite + Thiocyanate (R01931, EC 2.8.1.1). Catalysed by thiosulfate/3-mercaptopyruvate sulfurtransferase: CSCA_1287, CSCA_1836.
L-Homoserine => O-Succinyl-L-homoserine. Succinyl-CoA + L-Homoserine <=> CoA + O-Succinyl-L-homoserine (R01777, EC 2.3.1.46). Catalysed by homoserine O-succinyltransferase/O-acetyltransferase: CSCA_4996.

## Other genes on the map
CSCA_5145: binding-protein-dependent transport systems inner membrane component [K15554]
CSCA_5146: ABC transporter related protein [K15555; EC 7.6.2.14]
CSCA_5147: aliphatic sulfonates family ABC transporter, periplasmic ligand-binding protein [K15553]

## Compounds on the reference map, across all species
Acetate; Succinate; 3'-Phosphoadenylyl sulfate; Adenosine 3',5'-bisphosphate; Sulfate; L-Serine; L-Methionine; Acetaldehyde; Sulfur; Sulfite; L-Cysteine; L-Homocysteine; Adenylyl sulfate; Taurine; L-Homoserine; Hydrogen sulfide; Thiosulfate; Methanethiol; Acrylic acid; Dimethyl sulfide; Propenoyl-CoA; O-Acetyl-L-serine; 3-Hydroxypropanoate; O-Succinyl-L-homoserine; 4-Methylthio-2-oxobutanoic acid; Trithionate; Tetrathionate; S-Methyl-L-methionine; 2-(Methylthio)ethanesulfonate; S,S-Dimethyl-beta-propiothetin; 3-(Methylthio)propanoate; Dimethyl sulfone; Dimethyl sulfoxide; Methanesulfonic acid; Alkanesulfonate; S-Sulfanylglutathione; Polysulfide; 3-(Methylthio)propanoyl-CoA; 3-(Methylthio)acryloyl-CoA; (2R)-2-Hydroxy-4-(methylsulfanyl)butanoate; (2R)-4-(Dimethylsulfaniumyl)-2-hydroxybutanoate; Protein-trisulfide; 3-Aminopropyl(dimethyl)sulfanium; 3-Dimethylsulfoniopropionaldehyde

This pathway is Sulfur metabolism - Clostridium scatologenes.
KEGG pathway csq00920
Class: Metabolism > Energy metabolism

Sulfur is an essential element for life and the metabolism of organic sulfur compounds plays an important role in the global sulfur cycle. Sulfur occurs in various oxidation states ranging from +6 in sulfate to -2 in sulfide (H2S). Sulfate reduction can occur in both an energy consuming assimilatory pathway and an energy producing dissimilatory pathway. The assimilatory pathway, which is found in a wide range of organisms, produces reduced sulfur compounds for the biosynthesis of S-containing amino acids and does not lead to direct excretion of sulfide. In the dissimilatory pathway, which is restricted to obligatory anaerobic bacterial and archaeal lineages, sulfate (or sulfur) is the terminal electron acceptor of the respiratory chain producing large quantities of inorganic sulfide. Both pathways start from the activation of sulfate by reaction with ATP to form adenylyl sulfate (APS). In the assimilatory pathway APS is converted to 3'-phosphoadenylyl sulfate (PAPS) and then reduced to sulfite, and sulfite is further reduced to sulfide by the assimilatory sulfite reductase. In the dissimilatory pathway APS is directly reduced to sulfite, and sulfite is further reduced to sulfide by the dissimilatory sulfite reductase. The capacity for oxidation of sulfur is quite widespread among bacteria and archaea, comprising phototrophs and chemolithoautotrophs. The SOX (sulfur-oxidation) system is a well-known sulfur oxidation pathway and is found in both photosynthetic and non-photosynthetic sulfur-oxidizing bacteria. Green sulfur bacteria and purple sulfur bacteria carry out anoxygenic photosynthesis with reduced sulfur compounds such as sulfide and elemental sulfur, as well as thiosulfate (in some species with the SOX system), as the electron donor for photoautotrophic growth. In some chemolithoautotrophic sulfur oxidizers (such as Thiobacillus denitrificans), it has been suggested that dissimilatory sulfur reduction enzymes operate in the reverse direction, forming a sulfur oxidation pathway from sulfite to APS and then to sulfate.

## Modules complete in this genome
Cysteine biosynthesis, serine => cysteine (M00021)

## Related pathways
Glycine, serine and threonine metabolism; Cysteine and methionine metabolism; Propanoate metabolism; Methane metabolism; Other carbon fixation pathways
